Phosphatidylinositol signaling pathway in Eubucco bourcierii

Class: Signal transduction. Proteins placed by automatic annotation (unreviewed entries).

Member. Genes: Inpp4b_1 (EUBBOU_R14699, A0A7K8XAJ9)
  1D-myo-inositol 3,4-bisphosphate + H2O = 1D-myo-inositol 3-phosphate + phosphate [RHEA:43388]
Member. Genes: Inpp4a (EUBBOU_R13008, A0A7K8XLY6)
  1D-myo-inositol 1,3,4-trisphosphate + H2O = 1D-myo-inositol 1,3-bisphosphate + phosphate [RHEA:43392]
  1D-myo-inositol 3,4-bisphosphate + H2O = 1D-myo-inositol 3-phosphate + phosphate [RHEA:43388]
